5-methoxycarbonylmethyl-2-thiouridine-tRNA biosynthesis in Metschnikowia bicuspidata var. bicuspidata NRRL YB-4993

Class: tRNA modification. Proteins placed by automatic annotation (unreviewed entries).

Member: tRNA carboxymethyluridine synthase (EC 2.3.1.311). Genes: METBIDRAFT_35489 (A0A1A0HJG7)
  uridine(34) in tRNA + acetyl-CoA + S-adenosyl-L-methionine + H2O = 5-(carboxymethyl)uridine(34) in tRNA + 5'-deoxyadenosine + L-methionine + CoA + 2 H(+) [RHEA:61020]
Other members. Genes: METBIDRAFT_33497 (A0A1A0H5J2), URM1 (METBIDRAFT_13014, A0A1A0H7W8), METBIDRAFT_78962 (A0A1A0H9E0), METBIDRAFT_78212 (A0A1A0HAK7), METBIDRAFT_78384 (A0A1A0HBM7), UBA4 (METBIDRAFT_78500, A0A1A0HBR6), NCS2 (METBIDRAFT_36535, A0A1A0HIC2), NCS6 (METBIDRAFT_37017, A0A1A0HIX5), METBIDRAFT_77020 (A0A1A0HJ36)
